Organism: Beta vulgaris
Source: MapMan bin assignment (PLAZA 5.0)

Genes assigned to this bin (1):
- EL10Ac9g20819

MapMan bin: Chromatin organisation > nucleosome remodeling > ISWI chromatin remodeling complexes > ISWI-CRA complex > component RINGLET/RLT
Identifier: 12.4.2.3.1
Parent bin: Chromatin organisation > nucleosome remodeling > ISWI chromatin remodeling complexes > ISWI-CRA complex
